# Solute transport > channels > anion channel (SLAC)

Organism: Allium sativum
Source: MapMan bin assignment (PLAZA 5.0)

Genes assigned to this bin (6):
- Asa4G00131
- Asa4G02485
- Asa6G01750
- Asa6G01752
- Asa7G01037
- Asa7G01169

Identifier: 24.3.10
Parent bin: Solute transport > channels
